Organism: Oryza alta
Source: MapMan bin assignment (PLAZA 5.0)

Genes assigned to this bin (2):
- GWHGAZTO075262
- GWHGAZTO025242

MapMan bin: Multi-process regulation > phosphatidylinositol and inositol phosphate system > degradation > myo-inositol-1-phosphate phosphatase
Identifier: 27.5.2.1
Parent bin: Multi-process regulation > phosphatidylinositol and inositol phosphate system > degradation
